Organism: Sedimentitalea nanhaiensis. Proteins placed by automatic annotation (unreviewed entries).

Sub-pathway: AMP from ADP
Step 1 of 1: adenylate kinase (EC 2.7.4.3). Genes: adk (SAMN05216236_1053, A0A1I6ZV91), adk (SAMN05216236_107172, A0A1I7ATE2), adk (SAMN05216236_11826, A0A1I7CN92)
  AMP + ATP = 2 ADP [RHEA:12973]

Sub-pathway: AMP from adenine
Step 1 of 1: adenine phosphoribosyltransferase (EC 2.4.2.7). Genes: apt (SAMN05216236_10840, A0A1I7AZI3)
  AMP + diphosphate = 5-phospho-alpha-D-ribose 1-diphosphate + adenine [RHEA:16609]

Pathway: AMP biosynthesis via salvage pathway (purine metabolism) in Sedimentitalea nanhaiensis.
